# Other glycan degradation - Siccibacter colletis
KEGG pathway scol00511
Organism: Siccibacter colletis (Prokaryotes > Bacteria > Enterobacteria > Siccibacter)
The steps and any description are KEGG's general ones. This genome's genes are matched to them by orthology.
Class: Metabolism > Glycan biosynthesis and metabolism

## Genes
- KFZ77_04715: beta-galactosidase [K01190; EC 3.2.1.23]
- KFZ77_05555: carbohydate-binding domain-containing protein [K12373; EC 3.2.1.52]
- KFZ77_16910: beta-N-acetylhexosaminidase [K12373; EC 3.2.1.52]
